A KEGG organism pathway
Organism: Aquaspirillum sp. LM1 (Prokaryotes > Bacteria > Betaproteobacteria > Aquaspirillum)
Derived from the reference map by orthology, which does not show that the pathway is active here.

Reactions
* (5S,6S)-6-Amino-5-hydroxycyclohexa-1,3-diene-1-carboxylate <=> (1R,6S)-6-Amino-5-oxocyclohex-2-ene-1-carboxylate (R09707, EC 5.3.3.17). Catalysed by trans-2,3-dihydro-3-hydroxyanthranilate isomerase: BXU06_11010.
* Chorismate => Anthranilate. Chorismate + L-Glutamine <=> Anthranilate + Pyruvate + L-Glutamate (R00986, EC 4.1.3.27). Catalysed by anthranilate synthase component I: BXU06_08445; anthranilate synthase component II: BXU06_07020.

Compounds on the reference map, across all species
Anthranilate; Chorismate; Pyocyanine; Octanoyl-CoA; Anthraniloyl-CoA; 2-Heptyl-3-hydroxy-quinolone; Phenazine-1,6-dicarboxylic acid; 2-Amino-2-deoxyisochorismate; (5S,6S)-6-Amino-5-hydroxycyclohexa-1,3-diene-1-carboxylate; (1R,6S)-6-Amino-5-oxocyclohex-2-ene-1-carboxylate; 2-Heptyl-4(1H)-quinolone; 5,10-Dihydrophenazine-1-carboxylate; 9-(Dimethylallyl)-5,10-dihydrophenazine-1-carboxylate; 5-Methylphenazine-1-carboxylate; (1R,6R)-1,4,5,5a,6,9-Hexahydrophenazine-1,6-dicarboxylate; (1R,10aS)-1,4,10,10a-Tetrahydrophenazine-1,6-dicarboxylate; (5aS)-5,5a-Dihydrophenazine-1,6-dicarboxylate; (1R,10aS)-1,4,10,10a-Tetrahydrophenazine-1-carboxylate; (10aS)-10,10a-Dihydrophenazine-1-carboxylate; (1R)-1,4,5,10-Tetrahydrophenazine-1-carboxylate; Phenazine-1-carboxylate; (2-Aminobenzoyl)acetyl-CoA; (2-Aminobenzoyl)acetate; (1R,5aS,6R)-4a-Hydroxy-1,4,4a,5,5a,6,9,10a-octahydrophenazine-1,6-dicarboxylate; 5,10-Dihydrophenazine-1,6-dicarboxylate; 5,10-Dihydrophenazine; Phenazine; 1-Hydroxyphenazine; S-Anthraniloyl-L-cysteinyl-protein; S-Octanoyl-L-cysteinyl-protein; 1-(2-Aminophenyl)decane-1,3-dione

This pathway is Phenazine biosynthesis - Aquaspirillum sp. LM1.
KEGG pathway aql00405
Class: Metabolism > Biosynthesis of other secondary metabolites

Related pathways
* Phenylalanine, tyrosine and tryptophan biosynthesis
